Organism: Solanum lycopersicum
Source: MapMan bin assignment (MapMan store resource 539)

Catalytic component (2):
LOC101246168, LOC101246460

Regulatory component (2):
LOC101253647, ICDH1

MapMan bin: Cellular respiration > tricarboxylic acid cycle > isocitrate dehydrogenase heterodimer
Identifier: 2.3.3
Parent bin: Cellular respiration > tricarboxylic acid cycle
Child terms with annotated genes: Cellular respiration > tricarboxylic acid cycle > isocitrate dehydrogenase heterodimer > catalytic component (2); Cellular respiration > tricarboxylic acid cycle > isocitrate dehydrogenase heterodimer > regulatory component (2)
